Pathway: Cyanoamino acid metabolism - Sandaracinus amylolyticus
KEGG pathway samy00460
Organism: Sandaracinus amylolyticus (Prokaryotes > Bacteria > Myxococcota > Sandaracinus)
Genes are placed on KEGG's reference pathway by orthology. The organism may not use every step.
Class: Metabolism > Metabolism of other amino acids

[Reactions]
- L-Asparagine => L-Aspartate. L-Asparagine + H2O <=> L-Aspartate + Ammonia (R00485, EC 3.5.1.1). Catalysed by L-asparaginase / beta-aspartyl-peptidase: DB32_002832.
- 3-Cyano-L-alanine => gamma-Glutamyl-beta-cyanoalanine. 3-Cyano-L-alanine + L-Glutamate <=> gamma-Glutamyl-beta-cyanoalanine + H2O (R03970, EC 2.3.2.2). Catalysed by gamma-glutamyltranspeptidase / glutathione hydrolase: DB32_008484.
- 3-Aminopropiononitrile => gamma-Glutamyl-beta-aminopropiononitrile. 3-Aminopropiononitrile + L-Glutamate <=> gamma-Glutamyl-beta-aminopropiononitrile + H2O (R03971, EC 2.3.2.2). Catalysed by gamma-glutamyltranspeptidase / glutathione hydrolase: DB32_008484.
- Dhurrin => (S)-4-Hydroxymandelonitrile. Dhurrin + H2O <=> (S)-4-Hydroxymandelonitrile + beta-D-Glucose (R10035, EC 3.2.1.21). Catalysed by beta-glucosidase: DB32_008024; beta-glucosidase: DB32_003177, DB32_007860.
- Glycine <=> L-Serine. 5,10-Methylenetetrahydrofolate + Glycine + H2O <=> Tetrahydrofolate + L-Serine (R00945, EC 2.1.2.1). Catalysed by glycine hydroxymethyltransferase: DB32_004249.
- Prunasin => Mandelonitrile. Prunasin + H2O <=> Mandelonitrile + D-Glucose (R02558, EC 3.2.1.21). Catalysed by beta-glucosidase: DB32_008024; beta-glucosidase: DB32_003177, DB32_007860.
- Amygdalin => Prunasin. Prunasin + D-Glucose <=> Amygdalin + H2O (R02985, EC 3.2.1.21). Catalysed by beta-glucosidase: DB32_008024; beta-glucosidase: DB32_003177, DB32_007860.
- Lotaustralin => (2R)-2-Hydroxy-2-methylbutanenitrile. Lotaustralin + H2O <=> (2R)-2-Hydroxy-2-methylbutanenitrile + beta-D-Glucose (R10039, EC 3.2.1.21). Catalysed by beta-glucosidase: DB32_008024; beta-glucosidase: DB32_003177, DB32_007860.
- Linamarin => Acetone cyanohydrin. Linamarin + H2O <=> Acetone cyanohydrin + beta-D-Glucose (R10040, EC 3.2.1.21). Catalysed by beta-glucosidase: DB32_008024; beta-glucosidase: DB32_003177, DB32_007860.
